Ergothioneine biosynthesis in Streptomyces violaceusniger Tu 4113

Class: Amino-acid biosynthesis. Proteins placed by automatic annotation (unreviewed entries).

Member: glutamate--cysteine ligase (EC 6.3.2.2). Genes: egtA (Strvi_4092, G2P4L1)
  L-cysteine + L-glutamate + ATP = gamma-L-glutamyl-L-cysteine + ADP + phosphate + H(+) [RHEA:13285]
Member: L-histidine N(alpha)-methyltransferase (EC 2.1.1.44). Genes: egtD (Strvi_4089, G2P4K8)
  L-histidine + 3 S-adenosyl-L-methionine = hercynine + 3 S-adenosyl-L-homocysteine + 3 H(+) [RHEA:38471]
Member: gamma-glutamyl hercynylcysteine S-oxide synthase (EC 1.14.99.50). Genes: egtB (Strvi_4091, G2P4L0)
  gamma-L-glutamyl-L-cysteine + hercynine + O2 = gamma-L-glutamyl-hercynylcysteine S-oxide + H2O [RHEA:42672]
Member: gamma-glutamyl hercynylcysteine S-oxide hydrolase (EC 3.5.1.118). Genes: egtC (Strvi_4090, G2P4K9)
  gamma-L-glutamyl-hercynylcysteine S-oxide + H2O = S-(hercyn-2-yl)-L-cysteine S-oxide + L-glutamate [RHEA:42684]
